Pathway: Glycerolipid metabolism - Anguilla rostrata (American eel)
KEGG pathway arot00561
Organism: Anguilla rostrata (American eel) (Eukaryotes > Animals > Fishes > other Teleostei)
Projected from a reference pathway through KEGG orthologs, so not all of it need apply to this organism.
Class: Metabolism > Lipid metabolism

Triacylglycerol biosynthesis (module M00089, complete in this genome):
1. sn-Glycerol 3-phosphate => 1-Acyl-sn-glycerol 3-phosphate. sn-Glycerol 3-phosphate + Acyl-CoA <=> 1-Acyl-sn-glycerol 3-phosphate + CoA (R00851, EC 2.3.1.15). Catalysed by glycerol-3-phosphate O-acyltransferase 1/2: gpam (135247581), gpat2 (135264890).
2. 1-Acyl-sn-glycerol 3-phosphate => Phosphatidate. Phosphatidate + CoA <=> 1-Acyl-sn-glycerol 3-phosphate + Acyl-CoA (R02241, EC 2.3.1.51). Catalysed by lysophosphatidate acyltransferase: 135233755, agpat2 (135239700); lysocardiolipin and lysophospholipid acyltransferase: lclat1 (135239410); lysophospholipid acyltransferase 1/2: 135252379, mboat2b (135257253), mboat1 (135257751); lysophosphatidic acid acyltransferase / lysophosphatidylinositol acyltransferase: agpat3 (135241128), agpat4 (135245313), 135250928; lysophosphatidiate acyltransferase: agpat5 (135249160).
3. Phosphatidate => 1,2-Diacyl-sn-glycerol. Phosphatidate + H2O <=> 1,2-Diacyl-sn-glycerol + Orthophosphate (R02239, EC 3.1.3.4). Catalysed by phospholipid phosphatase: 135233525, 135252373, plpp3 (135253779); phosphatidate phosphatase LPIN: 135260504; diacylglycerol diphosphate phosphatase / phosphatidate phosphatase: plpp4 (135245010), plpp5 (135264900).
4. 1,2-Diacyl-sn-glycerol => Triacylglycerol. Triacylglycerol + CoA <=> 1,2-Diacyl-sn-glycerol + Acyl-CoA (R02251, EC 2.3.1.20). Catalysed by diacylglycerol O-acyltransferase 2: 135236363, dgat2 (135264029), mogat3b (135264184).

Acylglycerol degradation (module M00098, complete in this genome):
1. Triacylglycerol => 1,2-Diacyl-sn-glycerol. Triacylglycerol + H2O <=> 1,2-Diacyl-sn-glycerol + Fatty acid (R02250, EC 3.1.1.3). Catalysed by bile salt-stimulated lipase: 135239126; pancreatic lipase-related protein 1: 135244738; patatin-like phospholipase domain-containing protein 2: pnpla1 (135234964), pnpla2 (135255522); endothelial lipase: 135233512.
2. 1,2-Diacyl-sn-glycerol => 1-Acylglycerol. 1,2-Diacyl-sn-glycerol + H2O <=> 1-Acylglycerol + Fatty acid (R02687, EC 3.1.1.3). Catalysed by bile salt-stimulated lipase: 135239126; pancreatic lipase-related protein 1: 135244738; patatin-like phospholipase domain-containing protein 2: pnpla1, pnpla2; endothelial lipase: 135233512.
3. 1-Acylglycerol => Glycerol. 1-Acylglycerol + H2O <=> Glycerol + Fatty acid (R01351, EC 3.1.1.23). Catalysed by acylglycerol lipase: mgll (135234837); abhydrolase domain-containing protein 16A: abhd16a (135240392).

Further reactions:
Glycerol => sn-Glycerol 3-phosphate. ATP + Glycerol <=> ADP + sn-Glycerol 3-phosphate (R00847, EC 2.7.1.30). Catalysed by glycerol kinase: 135240801.
1-Acylglycerol => 1-Acyl-sn-glycerol 3-phosphate. ATP + 1-Acylglycerol <=> ADP + 1-Acyl-sn-glycerol 3-phosphate (R02757, EC 2.7.1.94). Catalysed by acylglycerol kinase: agk (135245889).
1-Acylglycerol => 1,2-Diacyl-sn-glycerol. Acyl-CoA + 1-Acylglycerol <=> CoA + 1,2-Diacyl-sn-glycerol (R03755, EC 2.3.1.22). Catalysed by 2-acylglycerol O-acyltransferase 2: mogat3a (135251481), mogat2 (135264028).
1,2-Diacyl-sn-glycerol => Phosphatidate. ATP + 1,2-Diacyl-sn-glycerol <=> ADP + Phosphatidate (R02240, EC 2.7.1.107). Catalysed by diacylglycerol kinase (ATP): dgkab (135237836), dgkh (135240793), 135242604, dgkb (135262673).
Digalactosyl-diacylglycerol => 1,2-Diacyl-3-beta-D-galactosyl-sn-glycerol. Digalactosyl-diacylglycerol + H2O <=> 1,2-Diacyl-3-beta-D-galactosyl-sn-glycerol + D-Galactose (R04470, EC 3.2.1.22). Catalysed by alpha-galactosidase: gla (135251665).
1-Acylglycerol => 1,2-Diacyl-sn-glycerol. 2,3-Dehydroacyl-CoA + 1-Acylglycerol <=> CoA + 1,2-Diacyl-sn-glycerol (R03756, EC 2.3.1.22). Catalysed by 2-acylglycerol O-acyltransferase 2: mogat3a, mogat2.
Glycerone => Glycerone phosphate. ATP + Glycerone <=> ADP + Glycerone phosphate (R01011, EC 2.7.1.29). Catalysed by triose/dihydroxyacetone kinase / FAD-AMP lyase (cyclizing): tkfc (135259400).
Glycerol <=> D-Glyceraldehyde. Glycerol + NAD+ <=> D-Glyceraldehyde + NADH + H+ (R01036, EC 1.1.1.21). Catalysed by aldehyde reductase: 135245526, akr1b1.2 (135259225).
D-Glyceraldehyde <=> D-Glycerate. D-Glyceraldehyde + NAD+ + H2O <=> D-Glycerate + NADH + H+ (R01752, EC 1.2.1.3). Catalysed by aldehyde dehydrogenase (NAD+): 135235790, aldh16a1 (135243118), 135264143, aldh3a2b (135264144), 135264633; aldehyde dehydrogenase family 9 member A1: aldh9a1a.1 (135253868); aldehyde dehydrogenase family 7 member A1: aldh7a1 (135238952).
D-Glycerate => 2-Phospho-D-glycerate. D-Glycerate + ATP <=> 2-Phospho-D-glycerate + ADP (R08572, EC 2.7.1.165). Catalysed by glycerate 2-kinase: glyctk (135234139).
Glycerol <=> D-Glyceraldehyde. Glycerol + NADP+ <=> D-Glyceraldehyde + NADPH + H+ (R01041, EC 1.1.1.2, 1.1.1.21). Catalysed by alcohol dehydrogenase (NADP+): akr1a1a (135233316), akr1a1b (135253840); aldehyde reductase: 135245526, akr1b1.2.

Modules complete in this genome:
Acylglycerol degradation (M00098)
Triacylglycerol biosynthesis (M00089)
